Peptidoglycan biosynthesis - Belliella baltica
KEGG pathway bbd00550
Organism: Belliella baltica (Prokaryotes > Bacteria > Bacteroidota > Belliella)
Derived from the reference map by orthology, which does not show that the pathway is active here.
Class: Metabolism > Glycan biosynthesis and metabolism

Reactions
UDP-N-acetyl-alpha-D-glucosamine => UDP-N-acetyl-3-(1-carboxyvinyl)-D-glucosamine. Phosphoenolpyruvate + UDP-N-acetyl-alpha-D-glucosamine <=> UDP-N-acetyl-3-(1-carboxyvinyl)-D-glucosamine + Orthophosphate (R00660, EC 2.5.1.7). Catalysed by UDP-N-acetylglucosamine 1-carboxyvinyltransferase: Belba_0444.
UDP-N-acetyl-3-(1-carboxyvinyl)-D-glucosamine => UDP-N-acetylmuramate. UDP-N-acetylmuramate + NAD+ <=> UDP-N-acetyl-3-(1-carboxyvinyl)-D-glucosamine + NADH + H+ (R03191, EC 1.3.1.98). Catalysed by UDP-N-acetylmuramate dehydrogenase: Belba_2708.
UDP-N-acetylmuramate => UDP-N-acetylmuramoyl-L-alanine. ATP + UDP-N-acetylmuramate + L-Alanine <=> ADP + Orthophosphate + UDP-N-acetylmuramoyl-L-alanine (R03193, EC 6.3.2.8). Catalysed by UDP-N-acetylmuramate--alanine ligase: Belba_1654.
UDP-N-acetylmuramoyl-L-alanine => UDP-N-acetylmuramoyl-L-alanyl-D-glutamate. ATP + UDP-N-acetylmuramoyl-L-alanine + D-Glutamate <=> ADP + Orthophosphate + UDP-N-acetylmuramoyl-L-alanyl-D-glutamate (R02783, EC 6.3.2.9). Catalysed by UDP-N-acetylmuramoylalanine--D-glutamate ligase: Belba_1651.
UDP-N-acetylmuramoyl-L-alanyl-gamma-D-glutamyl-L-lysine + D-Alanyl-D-alanine => UDPMurNAc(oyl-L-Ala-D-gamma-Glu-L-Lys-D-Ala-D-Ala). ATP + UDP-N-acetylmuramoyl-L-alanyl-gamma-D-glutamyl-L-lysine + D-Alanyl-D-alanine <=> ADP + Orthophosphate + UDPMurNAc(oyl-L-Ala-D-gamma-Glu-L-Lys-D-Ala-D-Ala) (R04573, EC 6.3.2.10). Catalysed by Alr-MurF fusion protein: Belba_1136; UDP-N-acetylmuramoyl-tripeptide--D-alanyl-D-alanine ligase: Belba_1588.
UDPMurNAc(oyl-L-Ala-D-gamma-Glu-L-Lys-D-Ala-D-Ala) + di-trans,poly-cis-Undecaprenyl phosphate => MurAc(oyl-L-Ala-D-gamma-Glu-L-Lys-D-Ala-D-Ala)-diphospho-undecaprenol. UDPMurNAc(oyl-L-Ala-D-gamma-Glu-L-Lys-D-Ala-D-Ala) + di-trans,poly-cis-Undecaprenyl phosphate <=> UMP + MurAc(oyl-L-Ala-D-gamma-Glu-L-Lys-D-Ala-D-Ala)-diphospho-undecaprenol (R05629, EC 2.7.8.13). Catalysed by phospho-N-acetylmuramoyl-pentapeptide-transferase: Belba_1650.
MurAc(oyl-L-Ala-D-gamma-Glu-L-Lys-D-Ala-D-Ala)-diphospho-undecaprenol => Undecaprenyl-diphospho-N-acetylmuramoyl-(N-acetylglucosamine)-L-alanyl-gamma-D-glutamyl-L-lysyl-D-alanyl-D-alanine. MurAc(oyl-L-Ala-D-gamma-Glu-L-Lys-D-Ala-D-Ala)-diphospho-undecaprenol + UDP-N-acetyl-alpha-D-glucosamine <=> Undecaprenyl-diphospho-N-acetylmuramoyl-(N-acetylglucosamine)-L-alanyl-gamma-D-glutamyl-L-lysyl-D-alanyl-D-alanine + UDP (R05662, EC 2.4.1.227). Catalysed by UDP-N-acetylglucosamine--N-acetylmuramyl-(pentapeptide) pyrophosphoryl-undecaprenol N-acetylglucosamine transferase: Belba_1653.
UDP-N-acetylmuramoyl-L-alanyl-D-glutamate => UDP-N-acetylmuramoyl-L-alanyl-gamma-D-glutamyl-meso-2,6-diaminopimelate. ATP + UDP-N-acetylmuramoyl-L-alanyl-D-glutamate + meso-2,6-Diaminoheptanedioate <=> ADP + Orthophosphate + UDP-N-acetylmuramoyl-L-alanyl-gamma-D-glutamyl-meso-2,6-diaminopimelate (R02788, EC 6.3.2.13). Catalysed by UDP-N-acetylmuramoyl-L-alanyl-D-glutamate--2,6-diaminopimelate ligase: Belba_1649.
UDP-N-acetylmuramoyl-L-alanyl-gamma-D-glutamyl-meso-2,6-diaminopimelate + D-Alanyl-D-alanine => UDP-N-acetylmuramoyl-L-alanyl-D-glutamyl-6-carboxy-L-lysyl-D-alanyl-D-alanine. ATP + UDP-N-acetylmuramoyl-L-alanyl-gamma-D-glutamyl-meso-2,6-diaminopimelate + D-Alanyl-D-alanine <=> ADP + Orthophosphate + UDP-N-acetylmuramoyl-L-alanyl-D-glutamyl-6-carboxy-L-lysyl-D-alanyl-D-alanine (R04617, EC 6.3.2.10). Catalysed by Alr-MurF fusion protein: Belba_1136; UDP-N-acetylmuramoyl-tripeptide--D-alanyl-D-alanine ligase: Belba_1588.
UDP-N-acetylmuramoyl-L-alanyl-D-glutamyl-6-carboxy-L-lysyl-D-alanyl-D-alanine + di-trans,poly-cis-Undecaprenyl phosphate => Undecaprenyl-diphospho-N-acetylmuramoyl-L-alanyl-D-glutamyl-meso-2,6-diaminopimeloyl-D-alanyl-D-alanine. UDP-N-acetylmuramoyl-L-alanyl-D-glutamyl-6-carboxy-L-lysyl-D-alanyl-D-alanine + di-trans,poly-cis-Undecaprenyl phosphate <=> UMP + Undecaprenyl-diphospho-N-acetylmuramoyl-L-alanyl-D-glutamyl-meso-2,6-diaminopimeloyl-D-alanyl-D-alanine (R05630, EC 2.7.8.13). Catalysed by phospho-N-acetylmuramoyl-pentapeptide-transferase: Belba_1650.
Undecaprenyl-diphospho-N-acetylmuramoyl-L-alanyl-D-glutamyl-meso-2,6-diaminopimeloyl-D-alanyl-D-alanine => Undecaprenyl-diphospho-N-acetylmuramoyl-(N-acetylglucosamine)-L-alanyl-D-glutamyl-meso-2,6-diaminopimeloyl-D-alanyl-D-alanine. Undecaprenyl-diphospho-N-acetylmuramoyl-L-alanyl-D-glutamyl-meso-2,6-diaminopimeloyl-D-alanyl-D-alanine + UDP-N-acetyl-alpha-D-glucosamine <=> Undecaprenyl-diphospho-N-acetylmuramoyl-(N-acetylglucosamine)-L-alanyl-D-glutamyl-meso-2,6-diaminopimeloyl-D-alanyl-D-alanine + UDP (R05032, EC 2.4.1.227). Catalysed by UDP-N-acetylglucosamine--N-acetylmuramyl-(pentapeptide) pyrophosphoryl-undecaprenol N-acetylglucosamine transferase: Belba_1653.
UDP-N-acetyl-3-(1-carboxyvinyl)-D-glucosamine => UDP-N-acetylmuramate. UDP-N-acetylmuramate + NADP+ <=> UDP-N-acetyl-3-(1-carboxyvinyl)-D-glucosamine + NADPH + H+ (R03192, EC 1.3.1.98). Catalysed by UDP-N-acetylmuramate dehydrogenase: Belba_2708.
D-Alanine <=> D-Alanyl-D-alanine. ATP + 2 D-Alanine <=> ADP + Orthophosphate + D-Alanyl-D-alanine (R01150, EC 6.3.2.4). Catalysed by D-alanine-D-alanine ligase: Belba_1318.
trans,trans-Farnesyl diphosphate => di-trans,poly-cis-Undecaprenyl diphosphate. trans,trans-Farnesyl diphosphate + 8 Isopentenyl diphosphate <=> di-trans,poly-cis-Undecaprenyl diphosphate + 8 Diphosphate (R06447, EC 2.5.1.31). Catalysed by undecaprenyl diphosphate synthase: Belba_1469.
di-trans,poly-cis-Undecaprenyl diphosphate => di-trans,poly-cis-Undecaprenyl phosphate. di-trans,poly-cis-Undecaprenyl diphosphate + H2O <=> di-trans,poly-cis-Undecaprenyl phosphate + Orthophosphate (R05627, EC 3.6.1.27). Catalysed by undecaprenyl-diphosphatase: Belba_3570; undecaprenyl-diphosphatase: Belba_2649.

Other genes on the map
Belba_0939: monofunctional biosynthetic peptidoglycan transglycosylase [K03814; EC 2.4.99.28]
Belba_0663: membrane carboxypeptidase/penicillin-binding protein [K05366; EC 2.4.99.28, 3.4.16.4]
Belba_0567: penicillin-binding protein 2 [K05515; EC 3.4.16.4]
Belba_1648: cell division protein FtsI/penicillin-binding protein 2 [K03587; EC 3.4.16.4]
Belba_2299: D-alanyl-D-alanine carboxypeptidase (penicillin-binding protein 4) [K07259; EC 3.4.16.4, 3.4.21.-]
